Purine metabolism - Haloarcula taiwanensis
KEGG pathway hta00230
Organism: Haloarcula taiwanensis (Prokaryotes > Archaea > Methanobacteriota > Haloarcula)
Derived from the reference map by orthology, which does not show that the pathway is active here.
Class: Metabolism > Nucleotide metabolism

De novo purine biosynthesis, PRPP + glutamine => IMP (module M00048, complete in this genome):
1. 5-Phospho-alpha-D-ribose 1-diphosphate + L-Glutamine => 5-Phosphoribosylamine. 5-Phosphoribosylamine + Diphosphate + L-Glutamate <=> L-Glutamine + 5-Phospho-alpha-D-ribose 1-diphosphate + H2O (R01072, EC 2.4.2.14). Catalysed by amidophosphoribosyltransferase: BVU17_07010.
2. 5-Phosphoribosylamine => 5'-Phosphoribosylglycinamide. ATP + 5-Phosphoribosylamine + Glycine <=> ADP + Orthophosphate + 5'-Phosphoribosylglycinamide (R04144, EC 6.3.4.13). Catalysed by phosphoribosylamine---glycine ligase: BVU17_05130, BVU17_08275.
3. 5'-Phosphoribosylglycinamide => 5'-Phosphoribosyl-N-formylglycinamide. 10-Formyltetrahydrofolate + 5'-Phosphoribosylglycinamide <=> Tetrahydrofolate + 5'-Phosphoribosyl-N-formylglycinamide (R04325, EC 2.1.2.2). Catalysed by phosphoribosylglycinamide/phosphoribosylaminoimidazolecarboxamide formyltransferase: BVU17_04580.
4. 5'-Phosphoribosyl-N-formylglycinamide => 2-(Formamido)-N1-(5'-phosphoribosyl)acetamidine. ATP + 5'-Phosphoribosyl-N-formylglycinamide + L-Glutamine + H2O <=> ADP + Orthophosphate + 2-(Formamido)-N1-(5'-phosphoribosyl)acetamidine + L-Glutamate (R04463, EC 6.3.5.3). Catalysed by phosphoribosylformylglycinamidine synthase subunit PurS: BVU17_02530; phosphoribosylformylglycinamidine synthase subunit PurQ / glutaminase: BVU17_02525; phosphoribosylformylglycinamidine synthase subunit PurL: BVU17_09570.
5. 2-(Formamido)-N1-(5'-phosphoribosyl)acetamidine => Aminoimidazole ribotide. ATP + 2-(Formamido)-N1-(5'-phosphoribosyl)acetamidine <=> ADP + Orthophosphate + Aminoimidazole ribotide (R04208, EC 6.3.3.1). Catalysed by phosphoribosylformylglycinamidine cyclo-ligase: BVU17_05810.
6. Aminoimidazole ribotide => 5-Carboxyamino-1-(5-phospho-D-ribosyl)imidazole. ATP + Aminoimidazole ribotide + HCO3- <=> ADP + Orthophosphate + 5-Carboxyamino-1-(5-phospho-D-ribosyl)imidazole (R07404, EC 6.3.4.18). Catalysed by 5-(carboxyamino)imidazole ribonucleotide synthase: BVU17_09820.
7. 5-Carboxyamino-1-(5-phospho-D-ribosyl)imidazole <=> 1-(5-Phospho-D-ribosyl)-5-amino-4-imidazolecarboxylate (R07405, EC 5.4.99.18). Catalysed by 5-(carboxyamino)imidazole ribonucleotide mutase: BVU17_09885.
8. 1-(5-Phospho-D-ribosyl)-5-amino-4-imidazolecarboxylate <=> 1-(5'-Phosphoribosyl)-5-amino-4-(N-succinocarboxamide)-imidazole. ATP + 1-(5-Phospho-D-ribosyl)-5-amino-4-imidazolecarboxylate + L-Aspartate <=> ADP + Orthophosphate + 1-(5'-Phosphoribosyl)-5-amino-4-(N-succinocarboxamide)-imidazole (R04591, EC 6.3.2.6). Catalysed by phosphoribosylaminoimidazole-succinocarboxamide synthase: BVU17_02550.
9. 1-(5'-Phosphoribosyl)-5-amino-4-(N-succinocarboxamide)-imidazole <=> 1-(5'-Phosphoribosyl)-5-amino-4-imidazolecarboxamide. 1-(5'-Phosphoribosyl)-5-amino-4-(N-succinocarboxamide)-imidazole <=> Fumarate + 1-(5'-Phosphoribosyl)-5-amino-4-imidazolecarboxamide (R04559, EC 4.3.2.2). Catalysed by adenylosuccinate lyase: BVU17_04595.
10. 1-(5'-Phosphoribosyl)-5-amino-4-imidazolecarboxamide => 1-(5'-Phosphoribosyl)-5-formamido-4-imidazolecarboxamide. 10-Formyltetrahydrofolate + 1-(5'-Phosphoribosyl)-5-amino-4-imidazolecarboxamide <=> Tetrahydrofolate + 1-(5'-Phosphoribosyl)-5-formamido-4-imidazolecarboxamide (R04560, EC 2.1.2.3). Catalysed by phosphoribosylglycinamide/phosphoribosylaminoimidazolecarboxamide formyltransferase: BVU17_04580.
11. 1-(5'-Phosphoribosyl)-5-formamido-4-imidazolecarboxamide <=> IMP. IMP + H2O <=> 1-(5'-Phosphoribosyl)-5-formamido-4-imidazolecarboxamide (R01127, EC 3.5.4.10). Catalysed by IMP cyclohydrolase: BVU17_14940.

Adenine ribonucleotide biosynthesis, IMP => ADP,ATP (module M00049, complete in this genome):
1. IMP => N6-(1,2-Dicarboxyethyl)-AMP. GTP + IMP + L-Aspartate <=> GDP + Orthophosphate + N6-(1,2-Dicarboxyethyl)-AMP (R01135, EC 6.3.4.4). Catalysed by adenylosuccinate synthase: BVU17_09075.
2. N6-(1,2-Dicarboxyethyl)-AMP => AMP. N6-(1,2-Dicarboxyethyl)-AMP <=> Fumarate + AMP (R01083, EC 4.3.2.2). Catalysed by adenylosuccinate lyase: BVU17_04595.
3. AMP <=> ADP. ATP + AMP <=> 2 ADP (R00127, EC 2.7.4.3). Catalysed by adenylate kinase: BVU17_02870; adenylate kinase: BVU17_05425.
4. ADP <=> ATP. ATP + NDP <=> ADP + Nucleoside triphosphate (R00331, EC 2.7.4.6). Catalysed by nucleoside-diphosphate kinase: BVU17_04215.

Guanine ribonucleotide biosynthesis, IMP => GDP,GTP (module M00050, partly present):
1. IMP => Xanthosine 5'-phosphate. IMP + NAD+ + H2O <=> Xanthosine 5'-phosphate + NADH + H+ (R01130, EC 1.1.1.205). Catalysed by IMP dehydrogenase: BVU17_06800, BVU17_15690.
2. Xanthosine 5'-phosphate => GMP. ATP + Xanthosine 5'-phosphate + Ammonia <=> AMP + Diphosphate + GMP (R01230, EC 6.3.5.2). Catalysed by GMP synthase (glutamine-hydrolysing): BVU17_00890, BVU17_03415, BVU17_10880, BVU17_15415. Alternatively: ATP + Xanthosine 5'-phosphate + L-Glutamine + H2O <=> AMP + Diphosphate + GMP + L-Glutamate (R01231, EC 6.3.5.2). Catalysed by GMP synthase (glutamine-hydrolysing): BVU17_00890, BVU17_03415, BVU17_10880, BVU17_15415.
3. GMP <=> GDP. Reaction R00332. No gene is listed for this step.
4. GDP <=> GTP. ATP + GDP <=> ADP + GTP (R00330, EC 2.7.4.6). Catalysed by nucleoside-diphosphate kinase: BVU17_04215.

Deoxyribonucleotide biosynthesis, ADP/GDP/CDP/UDP => dATP/dGTP/dCTP/dUTP (module M00053, partly present):
1. ADP => dADP. dADP + Thioredoxin disulfide + H2O <=> Thioredoxin + ADP (R02017, EC 1.17.4.1). Catalysed by ribonucleoside-diphosphate reductase alpha chain: BVU17_10540.
2. dADP <=> dATP. ATP + dADP <=> ADP + dATP (R01137, EC 2.7.4.6). Catalysed by nucleoside-diphosphate kinase: BVU17_04215.
3. New starting compound: GDP => dGDP. dGDP + Thioredoxin disulfide + H2O <=> GDP + Thioredoxin (R02019, EC 1.17.4.1). Catalysed by ribonucleoside-diphosphate reductase alpha chain: BVU17_10540.
4. dGDP <=> dGTP. ATP + dGDP <=> ADP + dGTP (R01857, EC 2.7.4.6). Catalysed by nucleoside-diphosphate kinase: BVU17_04215.
5. New starting compound: CDP => dCDP. dCDP + Thioredoxin disulfide + H2O <=> Thioredoxin + CDP (R02024, EC 1.17.4.1). Catalysed by ribonucleoside-diphosphate reductase alpha chain: BVU17_10540.
6. dCDP => dCTP. ATP + dCDP <=> ADP + dCTP (R02326, EC 2.7.4.6). Catalysed by nucleoside-diphosphate kinase: BVU17_04215.
7. New starting compound: UDP => dUDP. dUDP + Thioredoxin disulfide + H2O <=> Thioredoxin + UDP (R02018, EC 1.17.4.1). Catalysed by ribonucleoside-diphosphate reductase alpha chain: BVU17_10540.
8. dUDP => dUTP. ATP + dUDP <=> ADP + dUTP (R02331, EC 2.7.4.6). Catalysed by nucleoside-diphosphate kinase: BVU17_04215.

Further reactions:
  IMP => Inosine. IMP + H2O <=> Inosine + Orthophosphate (R01126, EC 3.1.3.5). Catalysed by 5'/3'-nucleotidase: BVU17_05505; 5'-nucleotidase / UDP-sugar diphosphatase: BVU17_07440.
  AMP => Adenosine. AMP + H2O <=> Adenosine + Orthophosphate (R00183, EC 3.1.3.5). Catalysed by 5'/3'-nucleotidase: BVU17_05505; 5'-nucleotidase / UDP-sugar diphosphatase: BVU17_07440.
  GMP => Guanosine. GMP + H2O <=> Guanosine + Orthophosphate (R01227, EC 3.1.3.5). Catalysed by 5'/3'-nucleotidase: BVU17_05505; 5'-nucleotidase / UDP-sugar diphosphatase: BVU17_07440.
  Guanosine <=> Guanine. Guanosine + Orthophosphate <=> Guanine + alpha-D-Ribose 1-phosphate (R02147, EC 2.4.2.15). Catalysed by guanosine phosphorylase: BVU17_03245.
  D-Ribose 5-phosphate => 5-Phospho-alpha-D-ribose 1-diphosphate. ATP + D-Ribose 5-phosphate <=> AMP + 5-Phospho-alpha-D-ribose 1-diphosphate (R01049, EC 2.7.6.1). Catalysed by ribose-phosphate pyrophosphokinase: BVU17_14820.
  1-(5'-Phosphoribosyl)-5-amino-4-imidazolecarboxamide <=> 5-Amino-4-imidazolecarboxyamide. 1-(5'-Phosphoribosyl)-5-amino-4-imidazolecarboxamide + Diphosphate <=> 5-Amino-4-imidazolecarboxyamide + 5-Phospho-alpha-D-ribose 1-diphosphate (R04378, EC 2.4.2.7). Catalysed by adenine phosphoribosyltransferase: BVU17_03625, BVU17_11755.
  dAMP <=> dADP. ATP + dAMP <=> ADP + dADP (R01547, EC 2.7.4.3). Catalysed by adenylate kinase: BVU17_02870; adenylate kinase: BVU17_05425.
  dAMP <=> Deoxyadenosine. dAMP + H2O <=> Deoxyadenosine + Orthophosphate (R02088, EC 3.1.3.5). Catalysed by 5'/3'-nucleotidase: BVU17_05505; 5'-nucleotidase / UDP-sugar diphosphatase: BVU17_07440.
  AMP <=> Adenine. AMP + Diphosphate <=> Adenine + 5-Phospho-alpha-D-ribose 1-diphosphate (R00190, EC 2.4.2.7). Catalysed by adenine phosphoribosyltransferase: BVU17_03625, BVU17_11755.
  Xanthosine 5'-phosphate => Xanthosine. Xanthosine 5'-phosphate + H2O <=> Xanthosine + Orthophosphate (R02719, EC 3.1.3.5). Catalysed by 5'/3'-nucleotidase: BVU17_05505; 5'-nucleotidase / UDP-sugar diphosphatase: BVU17_07440.
  Urea => HCO3- + Ammonia. Urea + 2 H2O <=> HCO3- + 2 Ammonia (R13420, EC 3.5.1.5). Catalysed by urease subunit alpha: BVU17_15565; urease subunit beta: BVU17_15560; urease subunit gamma: BVU17_15570.
  ADP => P1,P4-Bis(5'-adenosyl)tetraphosphate. ADP + ATP <=> Orthophosphate + P1,P4-Bis(5'-adenosyl)tetraphosphate (R00126, EC 2.7.7.53). Catalysed by ATP adenylyltransferase: BVU17_03200.
  ATP => 3',5'-Cyclic AMP. ATP <=> 3',5'-Cyclic AMP + Diphosphate (R00089, EC 4.6.1.1). Catalysed by adenylate cyclase, class 2: BVU17_08835.
  dGTP => dGMP. dGTP + H2O <=> dGMP + Diphosphate (R01855, EC 3.6.1.-). Catalysed by XTP/dITP diphosphohydrolase: BVU17_14210.
  dGMP <=> Deoxyguanosine. dGMP + H2O <=> Deoxyguanosine + Orthophosphate (R01968, EC 3.1.3.5). Catalysed by 5'/3'-nucleotidase: BVU17_05505; 5'-nucleotidase / UDP-sugar diphosphatase: BVU17_07440.
  N6-Succino-2-amino-2'-deoxyadenylate => dZMP. N6-Succino-2-amino-2'-deoxyadenylate <=> dZMP + Fumarate (R12851, EC 4.3.2.2). Catalysed by adenylosuccinate lyase: BVU17_04595.
  dZDP => dZTP. dZDP + ATP <=> dZTP + ADP (R12853, EC 2.7.4.6). Catalysed by nucleoside-diphosphate kinase: BVU17_04215.
  GTP => 3',5'-Cyclic GMP. GTP <=> 3',5'-Cyclic GMP + Diphosphate (R00434, EC 4.6.1.1). Catalysed by adenylate cyclase, class 2: BVU17_08835.
  IDP <=> ITP. ATP + IDP <=> ADP + ITP (R00722, EC 2.7.4.6). Catalysed by nucleoside-diphosphate kinase: BVU17_04215.
  ITP => IMP. ITP + H2O <=> IMP + Diphosphate (R00720, EC 3.6.1.66). Catalysed by XTP/dITP diphosphohydrolase: BVU17_14210.
  ADP-ribose => D-Ribose 5-phosphate. ADP-ribose + H2O <=> AMP + D-Ribose 5-phosphate (R01054, EC 3.6.1.13, 3.6.1.-). Catalysed by ADP-ribose diphosphatase: BVU17_02465, BVU17_12760.
  alpha-D-Ribose 1-phosphate <=> D-Ribose 5-phosphate (R01057, EC 5.4.2.2, 5.4.2.7). Catalysed by phosphomannomutase / phosphoglucomutase: BVU17_14350; phosphopentomutase: BVU17_05785.
  XTP => Xanthosine 5'-phosphate. XTP + H2O <=> Xanthosine 5'-phosphate + Diphosphate (R02720, EC 3.6.1.66). Catalysed by XTP/dITP diphosphohydrolase: BVU17_14210.
  dIDP <=> dITP. ATP + dIDP <=> ADP + dITP (R03530, EC 2.7.4.6). Catalysed by nucleoside-diphosphate kinase: BVU17_04215.
  dITP => 2'-Deoxyinosine 5'-phosphate. dITP + H2O <=> 2'-Deoxyinosine 5'-phosphate + Diphosphate (R03531, EC 3.6.1.66). Catalysed by XTP/dITP diphosphohydrolase: BVU17_14210.
  2',3'-Cyclic AMP => 3'-AMP. 2',3'-Cyclic AMP + H2O <=> 3'-AMP (R03537, EC 3.1.4.16). Catalysed by 2',3'-cyclic-nucleotide 2'-phosphodiesterase / 3'-nucleotidase: BVU17_05010.
  3'-AMP => Adenosine. 3'-AMP + H2O <=> Adenosine + Orthophosphate (R01562, EC 3.1.3.6). Catalysed by 2',3'-cyclic-nucleotide 2'-phosphodiesterase / 3'-nucleotidase: BVU17_05010; 5'/3'-nucleotidase: BVU17_05505.
  2',3'-Cyclic GMP => Guanosine 3'-phosphate. 2',3'-Cyclic GMP + H2O <=> Guanosine 3'-phosphate (R05135, EC 3.1.4.16). Catalysed by 2',3'-cyclic-nucleotide 2'-phosphodiesterase / 3'-nucleotidase: BVU17_05010.
  Guanosine 3'-phosphate => Guanosine. Guanosine 3'-phosphate + H2O <=> Guanosine + Orthophosphate (R02148, EC 3.1.3.6). Catalysed by 2',3'-cyclic-nucleotide 2'-phosphodiesterase / 3'-nucleotidase: BVU17_05010; 5'/3'-nucleotidase: BVU17_05505.
  Adenylyl sulfate => P1,P4-Bis(5'-adenosyl)tetraphosphate. Adenylyl sulfate + ATP <=> Sulfate + P1,P4-Bis(5'-adenosyl)tetraphosphate (R01618, EC 2.7.7.53). Catalysed by ATP adenylyltransferase: BVU17_03200.

Modules complete in this genome:
  De novo purine biosynthesis, PRPP + glutamine => IMP (M00048)
  Adenine ribonucleotide biosynthesis, IMP => ADP,ATP (M00049)
  PRPP biosynthesis, ribose-5P => PRPP (M00005)
